Glutathione metabolism in Filifactor alocis ATCC 35896
Subsystem of AGORA2 Filifactor alocis ATCC 35896, a genome-scale metabolic model of Filifactor alocis ATCC 35896, version 2.01. It holds 3 reactions and 6 genes.

- L-cysteinylglycine + H2O => L-cysteine + Glycine in the cytosol. Alanyl Aminopeptidase (Cys-Gly) (EC 3.4.11.1, 3.4.11.2, 3.4.11.23, 3.4.13.-, 3.4.13.18), encoded by g.26890.CDS.1272 or g.26890.CDS.1464 or g.26890.CDS.327 or (g.26890.CDS.1719 or g.26890.CDS.501).
- L-cysteinylglycine + L-glutamate => Reduced glutathione + H2O in the cytosol. Gamma-glutamyltransferase (EC 2.3.2.2), no gene assigned.
- 2 Reduced glutathione + Hydrogen peroxide => Oxidized glutathione + 2 H2O in the cytosol. Glutathione Peroxidase (EC 1.11.1.9), encoded by g.26890.CDS.1304 or g.26890.CDS.1304.